DNA replication in Arthrobacter agilis

Class: Genetic information processing. Proteins placed by automatic annotation (unreviewed entries).

Member: ribonucleoside-diphosphate reductase (EC 1.17.4.1). Genes: CVO76_06260 (A0A2L0UDC6), nrdF (CVO76_06255, A0A2L0UDK0)
  a 2'-deoxyribonucleoside 5'-diphosphate + [thioredoxin]-disulfide + H2O = a ribonucleoside 5'-diphosphate + [thioredoxin]-dithiol [RHEA:23252]
